Organism: Aquila chrysaetos chrysaetos. Proteins placed by automatic annotation (unreviewed entries).

Sub-pathway: isocitrate from oxaloacetate
Step 1 of 2: citrate synthase (unknown stereospecificity) (EC 2.3.3.16); citrate (Si)-synthase (EC 2.3.3.1). Genes: CS (A0A663FDZ1)
  oxaloacetate + acetyl-CoA + H2O = citrate + CoA + H(+) [RHEA:16845]
Step 2 of 2: aconitate hydratase (EC 4.2.1.3). Genes: ACO2 (A0A663EWK0)
  citrate = D-threo-isocitrate [RHEA:10336]

Sub-pathway: succinate from succinyl-CoA (ligase route)
Step 1 of 1: succinate--CoA ligase (ADP-forming) (EC 6.2.1.5). Genes: SUCLA2 (A0A663EZ97)
  succinate + ATP + CoA = succinyl-CoA + ADP + phosphate [RHEA:17661]
Step 1 of 1: succinate--CoA ligase (ADP-forming) (EC 6.2.1.5); succinate--CoA ligase (GDP-forming) (EC 6.2.1.4). Genes: SUCLG1 (A0A663DJQ1)
  succinate + ATP + CoA = succinyl-CoA + ADP + phosphate [RHEA:17661]
  GTP + succinate + CoA = succinyl-CoA + GDP + phosphate [RHEA:22120]
Step 1 of 1: succinate--CoA ligase (GDP-forming) (EC 6.2.1.4). Genes: SUCLG2 (A0A663EH80)
  GTP + succinate + CoA = succinyl-CoA + GDP + phosphate [RHEA:22120]

Sub-pathway: fumarate from succinate (eukaryal route)
Step 1 of 1: succinate dehydrogenase (EC 1.3.5.1). Genes: SDHB (A0A663DXK4)
  a quinone + succinate = fumarate + a quinol [RHEA:40523]
  (S)-malate + a quinone = enol-oxaloacetate + a quinol [RHEA:79831]
  (R)-malate + a quinone = enol-oxaloacetate + a quinol [RHEA:79827]
Step 1 of 1: succinate dehydrogenase (EC 1.3.5.1). Genes: SDHA (A0A663DV56)
  a quinone + succinate = fumarate + a quinol [RHEA:40523]
  (S)-malate + a quinone = enol-oxaloacetate + a quinol [RHEA:79831]
  (R)-malate + a quinone = enol-oxaloacetate + a quinol [RHEA:79827]
  a ubiquinone + succinate = a ubiquinol + fumarate [RHEA:13713]

Sub-pathway: (S)-malate from fumarate
Step 1 of 1: fumarate hydratase (EC 4.2.1.2). Genes: FH (A0A663DVD7)
  (S)-malate = fumarate + H2O [RHEA:12460]

Pathway: tricarboxylic acid cycle (carbohydrate metabolism) in Aquila chrysaetos chrysaetos.
